L-alanine degradation via dehydrogenase pathway in Halalkalibacter nanhaiisediminis

Class: Amino-acid degradation. Proteins placed by automatic annotation (unreviewed entries).

Sub-pathway: NH(3) and pyruvate from L-alanine
Step 1 of 1: alanine dehydrogenase (EC 1.4.1.1). Genes: IQ10_01051 (A0A562QRK9)
  L-alanine + NAD(+) + H2O = pyruvate + NH4(+) + NADH + H(+) [RHEA:18405]
